Butanoate metabolism in Bacillus massilinigeriensis
Subsystem of 1805475.3 (emmamglass/ProbioticsAndWomensHealth), a genome-scale metabolic model of Bacillus massilinigeriensis. It holds 12 reactions and 16 genes.
The model file names no subsystems; reactions are grouped by the subsystem or pathway that their identifiers have in BiGG, VMH, KEGG or MetaCyc, so a group may be only a fragment of its pathway.
The model names genes by KEGG entries, such as agn:AFK25_14395. These are probably homologs, not this organism's own genes.

1. butanal dehydrogenase, EC 1.2.1.10, 1.2.1.57, 1.2.1.87
   Butanal + NAD + CoA ⇌ NADH + H+ + Butyryl-CoA  (cytosol)
   Genes: agn:AFK25_14395 or gej:A0V43_07755

2. Butanoyl-Coa:Phosphate Butanoyltransferase, EC 2.3.1.19
   Phosphate + Butyryl-CoA ⇌ Butanoylphosphate + CoA  (cytosol)
   Genes: bacq:DOE78_16780 or ddf:DEFDS_1240

3. Atp:Butanoate 1-Phosphotransferase, EC 2.7.2.7
   ATP + Butyrate ⇌ ADP + Butanoylphosphate  (cytosol)
   Genes: aamy:GFC30_2569

4. Butanoyl-CoA:acetate CoA-transferase, EC 2.8.3.8
   Acetate + Butyryl-CoA ⇌ Butyrate + Acetyl-CoA  (cytosol)
   Genes: baci:B1NLA3E_14075 or bmet:BMMGA3_10155

5. RXN-8889, EC 2.8.3.-
   4-Hydroxybutanoate + Acetyl-CoA ⇌ 4-Hydroxybutyryl-CoA + Acetate  (cytosol)
   Genes: pasa:BAOM_2182 or anx:ACH33_09355

6. (S,S)-Butane-2,3-diol:NAD+ oxidoreductase, EC 1.1.1.76
   (S,S)-2,3-Butanediol + NAD ⇌ NADH + H+ + ACTN  (cytosol)
   Genes: bmur:ABE28_006870 or lyg:C1N55_15420 or pkc:PKB_4316

7. Acetoin:NAD+ oxidoreductase, EC 1.1.1.-, 1.1.1.304, 1.1.1.5
   ACTN + NAD ⇌ DTYL + NADH + H+  (cytosol)
   Genes: bmur:ABE28_006870 or lyg:C1N55_15420 or pkc:PKB_4316

8. (R)-Acetoin:NAD+ oxidoreductase, EC 1.1.1.303
   (-)-acetoin + NAD ⇌ NADH + H+ + DTYL  (cytosol)
   Genes: lyg:C1N55_15420 or lpak:GDS87_06880 or pxl:BS614_08545

9. (R,R)-Butane-2,3-diol:NAD+ oxidoreductase, EC 1.1.1.4
   BDOH + NAD ⇌ NADH + H+ + ACTN  (cytosol)
   Genes: lyg:C1N55_15420 or lpak:GDS87_06880 or pxl:BS614_08545

10. Acetoacetate:CoA ligase (AMP-forming), EC 6.2.1.16
   ATP + CoA + Acetoacetate → PPi + AMP + H+ + Acetoacetyl-CoA  (cytosol)
   Genes: ptb:DER53_14455

11. rxn02527, EC 1.1.1.-
   NADH + H+ + Butanal ⇌ n-Butanol + NAD  (cytosol)
   Genes: cby:CLM_1584

12. ENZRXN-201-RXN, EC 1.1.1.-
   NADPH + H+ + Butanal ⇌ NADP + n-Butanol  (cytosol)
   Genes: cby:CLM_1584